# Predicted complex C1orf159-COX18-LRRC55-NICOL1 and others
Organism: Homo sapiens
Complex Portal accession: CPX-18112

Components:
- VNN1 (Pantetheinase, UniProt O95497)
- NICOL1 (NELL2-interacting cell ontogeny regulator 1, UniProt Q5BLP8)
- LRRC55 (Leucine-rich repeat-containing protein 55, UniProt Q6ZSA7)
- COX18 (Cytochrome c oxidase assembly protein COX18, mitochondrial, UniProt Q8N8Q8)
- C1orf159 (Uncharacterized protein C1orf159, UniProt Q96HA4)

hu.MAP: huMAP3_10234.1
Evidence: machine learning method evidence used in automatic assertion (ECO:0008004)